Organism: Paenibacillus typhae. Proteins placed by automatic annotation (unreviewed entries).

Member: acyl phosphate:glycerol-3-phosphate acyltransferase (EC 2.3.1.275). Genes: plsY (SAMN05216192_14251, A0A1G9C2B1)
  an acyl phosphate + sn-glycerol 3-phosphate = a 1-acyl-sn-glycero-3-phosphate + phosphate [RHEA:34075]
Member: phosphate acyltransferase (EC 2.3.1.274). Genes: plsX (SAMN05216192_11936, A0A1G8UNV6)
  a fatty acyl-[ACP] + phosphate = an acyl phosphate + holo-[ACP] [RHEA:42292]

Pathway: phospholipid metabolism (lipid metabolism) in Paenibacillus typhae.
